Protoporphyrin-IX biosynthesis in Psychrosphaera haliotis

Class: Porphyrin-containing compound metabolism. Proteins placed by automatic annotation (unreviewed entries).

Sub-pathway: 5-aminolevulinate from L-glutamyl-tRNA(Glu)
Step 1 of 2: glutamyl-tRNA reductase (EC 1.2.1.70). Genes: hemA (GNP35_00820, A0A6N8F7V8)
  (S)-4-amino-5-oxopentanoate + tRNA(Glu) + NADP(+) = L-glutamyl-tRNA(Glu) + NADPH + H(+) [RHEA:12344]
Step 2 of 2: glutamate-1-semialdehyde 2,1-aminomutase (EC 5.4.3.8). Genes: hemL (GNP35_12060, A0A6N8FD67)
  (S)-4-amino-5-oxopentanoate = 5-aminolevulinate [RHEA:14265]

Sub-pathway: coproporphyrinogen-III from 5-aminolevulinate
Step 1 of 4: porphobilinogen synthase (EC 4.2.1.24). Genes: hemB (GNP35_14440, A0A6N8FDA9)
  2 5-aminolevulinate = porphobilinogen + 2 H2O + H(+) [RHEA:24064]
Step 2 of 4: hydroxymethylbilane synthase (EC 2.5.1.61). Genes: hemC (GNP35_12890, A0A6N8FGA5)
  4 porphobilinogen + H2O = hydroxymethylbilane + 4 NH4(+) [RHEA:13185]
Step 3 of 4: uroporphyrinogen-III synthase (EC 4.2.1.75). Genes: GNP35_12895 (A0A6N8FF46)
  hydroxymethylbilane = uroporphyrinogen III + H2O [RHEA:18965]
Step 4 of 4: uroporphyrinogen decarboxylase (EC 4.1.1.37). Genes: hemE (GNP35_15155, A0A6N8FFF2)
  uroporphyrinogen III + 4 H(+) = coproporphyrinogen III + 4 CO2 [RHEA:19865]

Sub-pathway: protoporphyrinogen-IX from coproporphyrinogen-III (AdoMet route)
Step 1 of 1: coproporphyrinogen dehydrogenase (EC 1.3.98.3). Genes: hemN (GNP35_13945, A0A6N8FE88)
  coproporphyrinogen III + 2 S-adenosyl-L-methionine = protoporphyrinogen IX + 2 5'-deoxyadenosine + 2 L-methionine + 2 CO2 [RHEA:15425]

Sub-pathway: protoporphyrinogen-IX from coproporphyrinogen-III (O2 route)
Step 1 of 1: coproporphyrinogen oxidase (EC 1.3.3.3). Genes: hemF (GNP35_14375, A0A6N8FH36)
  coproporphyrinogen III + O2 + 2 H(+) = protoporphyrinogen IX + 2 CO2 + 2 H2O [RHEA:18257]

Sub-pathway: protoporphyrin-IX from protoporphyrinogen-IX
Step 1 of 1. Genes: GNP35_12050 (A0A6N8F973)
  protoporphyrinogen IX + 3 A = protoporphyrin IX + 3 AH2 [RHEA:62000]
